S-adenosylmethioninamine biosynthesis in Hansenula ciferrii

Class: Amine and polyamine biosynthesis. Proteins placed by automatic annotation (unreviewed entries).

Sub-pathway: S-adenosylmethioninamine from S-adenosyl-L-methionine
Step 1 of 1: adenosylmethionine decarboxylase (EC 4.1.1.50). Genes: BN7_5873 (K0KT20)
  S-adenosyl-L-methionine + H(+) = S-adenosyl 3-(methylsulfanyl)propylamine + CO2 [RHEA:15981]
